Gluconeogenesis in Novispirillum itersonii

Class: Carbohydrate biosynthesis. Proteins placed by automatic annotation (unreviewed entries).

Member: phosphoenolpyruvate carboxykinase (GTP) (EC 4.1.1.32). Genes: pckG (FHS48_001294, A0A7W9ZEB0)
  oxaloacetate + GTP = phosphoenolpyruvate + GDP + CO2 [RHEA:10388]
Member: glucose-6-phosphate isomerase (EC 5.3.1.9). Genes: pgi (FHS48_001248, A0A7W9ZEM1)
  alpha-D-glucose 6-phosphate = beta-D-fructose 6-phosphate [RHEA:11816]
Member: triose-phosphate isomerase (EC 5.3.1.1). Genes: tpiA (FHS48_002022, A0A7W9ZFM8)
  D-glyceraldehyde 3-phosphate = dihydroxyacetone phosphate [RHEA:18585]
Member: pyruvate carboxylase (EC 6.4.1.1). Genes: FHS48_003435 (A0A7W9ZKN5)
  hydrogencarbonate + pyruvate + ATP = oxaloacetate + ADP + phosphate + H(+) [RHEA:20844]
